L-phenylalanine biosynthesis in Paraburkholderia fynbosensis

Class: Amino-acid biosynthesis. Proteins placed by automatic annotation (unreviewed entries).

Sub-pathway: phenylpyruvate from prephenate
Step 1 of 1: prephenate dehydratase (EC 4.2.1.51); chorismate mutase (EC 5.4.99.5). Genes: pheA (LMG27177_01109, A0A6J5FND5)
  prephenate + H(+) = 3-phenylpyruvate + CO2 + H2O [RHEA:21648]
  chorismate = prephenate [RHEA:13897]
